Path2Models BMID000000141011: Tyrosine metabolism
Organism: Nasonia vitripennis
14 reactions and 13 genes.
The model assigns no subsystems; reactions are grouped by the KEGG pathway of their KEGG reaction, so a group may be only a fragment of its pathway. Arrows are two-way because the pipeline did not curate directions.

1. L-tyrosine:2-oxoglutarate aminotransferase (MNXR32524_i), EC 2.6.1.1, 2.6.1.5, 2.6.1.57, 2.6.1.9
   2-oxoglutarate + L-tyrosine zwitterion <=> 3-(4-hydroxyphenyl)pyruvate + L-glutamate  (intracellular)
   Genes: Tat or Got1 or Got2

2. 4-Hydroxyphenylpyruvate:oxygen oxidoreductase (hydroxylating,decarboxylating) (MNXR120_i), EC 1.13.11.27
   CO(2) + homogentisate <=> 3-(4-hydroxyphenyl)pyruvate + dioxygen  (intracellular)
   Genes: Hpd

3. L-Tyrosine:oxygen oxidoreductase (deaminating) (MNXR14134_i), EC 1.4.3.2
   H(+) + H2O + dioxygen + L-tyrosine zwitterion <=> H(+) + NH4(+) + 3-(4-hydroxyphenyl)pyruvate + hydrogen peroxide  (intracellular)
   Genes: Tat or Got1 or Got2

4. L-tyrosine:pyruvate aminotransferase (MNXR18726_i), EC 2.6.1.58
   pyruvate + L-tyrosine zwitterion <=> 3-(4-hydroxyphenyl)pyruvate + L-alanine zwitterion  (intracellular)
   Genes: Tat or Got1 or Got2

5. 3,4-dihydroxyphenetylamine,ascorbate:oxygen oxidoreductase (beta-hydroxylating) (MNXR55293_i), EC 1.14.17.1
   H(+) + H2O + L-dehydroascorbate + noradrenaline <=> ascorbate + dopamine + dioxygen  (intracellular)
   Genes: Tbh

6. 3,4-Dihydroxy-L-phenylalanine carboxy-lyase (MNXR159_i), EC 4.1.1.25, 4.1.1.28
   H(+) + L-dopa zwitterion <=> CO(2) + dopamine  (intracellular)
   Genes: LOC100118460 or Ddc

7. L-tyrosine carboxy-lyase (tyramine-forming) (MNXR5171_i), EC 4.1.1.25, 4.1.1.28
   H(+) + L-tyrosine zwitterion <=> CO(2) + tyramine  (intracellular)
   Genes: LOC100118460 or Ddc

8. Homogentisate:oxygen 1,2-oxidoreductase (decyclizing) (MNXR2959_i), EC 1.13.11.5
   H(+) + 4-maleylacetoacetate <=> homogentisate + dioxygen  (intracellular)
   Genes: hgo

9. L-Tyrosine,tetrahydrobiopterin:oxygen oxidoreductase (3-hydroxylating) (MNXR5581_i), EC 1.14.16.2
   5,6,7,8-tetrahydrobiopterin + dioxygen + L-tyrosine zwitterion <=> H2O + D-erythro-7,8-dihydrobiopterin + L-dopa zwitterion  (intracellular)
   Genes: ple

10. 1,2-Benzenediol:oxygen oxidoreductase (MNXR55970_i), EC 1.10.3.1, 1.14.18.1
   dioxygen + 2 L-tyrosine zwitterion <=> 2 L-dopa zwitterion  (intracellular)
   Genes: ple

11. 3,4-dihydroxyphenylethyleneglycol:NAD+ oxidoreductase (MNXR111_i), EC 1.1.1.1
   3,4-dihydroxyphenylethyleneglycol + NAD(+) <=> H(+) + NADH(2-) + 3,4-dihydroxymandelaldehyde  (intracellular)
   Genes: Fdh

12. 4-Maleylacetoacetate cis-trans-isomerase (MNXR3379_i), EC 5.2.1.2
   4-maleylacetoacetate <=> 4-fumarylacetoacetate(2-)  (intracellular)
   Genes: GstZ1

13. 4-fumarylacetoacetate fumarylhydrolase (MNXR2339_i), EC 3.7.1.2
   H2O + 4-fumarylacetoacetate(2-) <=> H(+) + acetoacetate + fumarate(2-)  (intracellular)
   Genes: faa

14. R03943 (MNXR41372_i), EC 2.1.1.-
   H(+) + S-adenosyl-L-homocysteine + Hordenine <=> S-adenosyl-L-methionine + N-methyltyraminium  (intracellular)
   Genes: LOC100118644

Genes: Hpd, Tat, Got1, Got2, Fdh, Tbh, LOC100118460, Ddc, GstZ1, hgo, ple, LOC100118644, faa